Selenocompound metabolism - Comamonas squillarum
KEGG pathway csqu00450
Organism: Comamonas squillarum (Prokaryotes > Bacteria > Betaproteobacteria > Comamonas)
Projected from a reference pathway through KEGG orthologs, so not all of it need apply to this organism.
Only part of this genome's gene assignments is listed here.
Class: Metabolism > Metabolism of other amino acids

Reactions
* L-Selenocysteine => L-Alanine + Hydrogen selenide. L-Selenocysteine + Reduced acceptor <=> Hydrogen selenide + L-Alanine + Acceptor (R03599, EC 4.4.1.16). Catalysed by cysteine desulfurase / selenocysteine lyase: N4T19_19540.
* Hydrogen selenide => Selenophosphoric acid. ATP + Hydrogen selenide + H2O <=> AMP + Selenophosphoric acid + Orthophosphate (R03595, EC 2.7.9.3). Catalysed by selenide, water dikinase: selD (N4T19_20750).
* L-Seryl-tRNA(Sec) + Selenophosphoric acid => L-Selenocysteinyl-tRNA(Sec). L-Seryl-tRNA(Sec) + Selenophosphoric acid <=> L-Selenocysteinyl-tRNA(Sec) + Orthophosphate (R08219, EC 2.9.1.1). Catalysed by L-seryl-tRNA(Ser) seleniumtransferase: selA (N4T19_20775).
* Selenate => Adenylyl selenate. ATP + Selenate <=> Diphosphate + Adenylyl selenate (R04929, EC 2.7.7.4). Catalysed by sulfate adenylyltransferase subunit 2: cysD (N4T19_05175).
* L-Selenomethionine => Selenomethionyl-tRNA(Met). ATP + L-Selenomethionine + tRNA(Met) <=> AMP + Diphosphate + Selenomethionyl-tRNA(Met) (R04773, EC 6.1.1.10). Catalysed by methionyl-tRNA synthetase: metG (N4T19_21535).
